Organism: Arcicella aurantiaca. Proteins placed by automatic annotation (unreviewed entries).

Member: glycine hydroxymethyltransferase (EC 2.1.2.1). Genes: glyA (LV89_00452, A0A316EJ78)
  (6R)-5,10-methylene-5,6,7,8-tetrahydrofolate + glycine + H2O = (6S)-5,6,7,8-tetrahydrofolate + L-serine [RHEA:15481]
Member: methenyltetrahydrofolate cyclohydrolase (EC 3.5.4.9); methylenetetrahydrofolate dehydrogenase (NADP(+)) (EC 1.5.1.5). Genes: folD (LV89_04001, A0A316DMB8)
  (6R)-5,10-methenyltetrahydrofolate + H2O = (6R)-10-formyltetrahydrofolate + H(+) [RHEA:23700]
  (6R)-5,10-methylene-5,6,7,8-tetrahydrofolate + NADP(+) = (6R)-5,10-methenyltetrahydrofolate + NADPH [RHEA:22812]
Other members. Genes: LV89_00835 (A0A316EEK4)

Pathway: tetrahydrofolate interconversion (one-carbon metabolism) in Arcicella aurantiaca.
